Vitamin B2 metabolism in Paeniclostridium sordellii SSCC33587
Subsystem of AGORA2 Paeniclostridium sordellii SSCC33587, a genome-scale metabolic model of Paeniclostridium sordellii SSCC33587, version 2.01. It holds 9 reactions and 8 genes.
Reactions are grouped by the subsystem they have in other AGORA2 strains.

reaction | equation | compartment | EC | gene rule | PMID
DB4PS: 3,4-Dihydroxy-2-butanone-4-phosphate synthase | D-ribulose 5-phosphate(2-) => 3,4-dihydroxy-2-butanone 4-phosphate + Formate + H+ | cytoplasm | 4.1.99.12 | Paeniclostridium_sordellii_SSCC33587__.RAST.CDS.3161 and Paeniclostridium_sordellii_SSCC33587__.RAST.CDS.3161 | -
RBFSa: riboflavin synthase | 4-(1-D-Ribitylamino)-5-aminouracil + 3,4-dihydroxy-2-butanone 4-phosphate => 6,7-Dimethyl-8-(1-D-ribityl)lumazine + 2 H2O + phosphate | cytoplasm | 2.5.1.9 | Paeniclostridium_sordellii_SSCC33587__.RAST.CDS.3160 | -
RBFSb: riboflavin synthase | 2 6,7-Dimethyl-8-(1-D-ribityl)lumazine => 4-(1-D-Ribitylamino)-5-aminouracil + Riboflavin | cytoplasm | 2.5.1.9 | Paeniclostridium_sordellii_SSCC33587__.RAST.CDS.3162 | -
RBFK: Riboflavin Kinase | ATP + Riboflavin => ADP + FMN + H+ | cytoplasm | 2.7.1.26 | Paeniclostridium_sordellii_SSCC33587__.RAST.CDS.396 and Paeniclostridium_sordellii_SSCC33587__.RAST.CDS.396 | -
FMNAT: FMN Adenylyltransferase | ATP + FMN + H+ => FAD + Diphosphate | cytoplasm | 2.7.7.2 | Paeniclostridium_sordellii_SSCC33587__.RAST.CDS.396 and Paeniclostridium_sordellii_SSCC33587__.RAST.CDS.396 | -
GTPCII: GTP cyclohydrolase II | GTP + 3 H2O => 2,5-Diamino-6-hydroxy-4-(5-phosphoribosylamino)-pyrimidine + Formate + 2 H+ + Diphosphate | cytoplasm | 3.5.4.25 | Paeniclostridium_sordellii_SSCC33587__.RAST.CDS.3161 | -
DHPPDA: diaminohydroxyphosphoribosylaminopyrimidine deaminase | 2,5-Diamino-6-hydroxy-4-(5-phosphoribosylamino)-pyrimidine + H2O + H+ => 5-Amino-6-(5-phosphoribosylamino)uracil + Ammonium | cytoplasm | 3.5.4.26 | Paeniclostridium_sordellii_SSCC33587__.RAST.CDS.3163 and Paeniclostridium_sordellii_SSCC33587__.RAST.CDS.3163 | -
APRAUR: 5-amino-6-(5-phosphoribosylamino)uracil reductase | 5-Amino-6-(5-phosphoribosylamino)uracil + H+ + NADPH => 5-Amino-6-(5-phosphoribitylamino)uracil + NADP+ | cytoplasm | 1.1.1.193 | Paeniclostridium_sordellii_SSCC33587__.RAST.CDS.3163 | -
GTPDPK: GTP diphosphokinase | ATP + GTP => AMP + Guanosine 3-diphosphate 5-triphosphate + H+ | cytoplasm | 2.7.6.5 | Paeniclostridium_sordellii_SSCC33587__.RAST.CDS.3002 or Paeniclostridium_sordellii_SSCC33587__.RAST.CDS.2864 or Paeniclostridium_sordellii_SSCC33587__.RAST.CDS.2582 | -

Genes: Paeniclostridium_sordellii_SSCC33587__.RAST.CDS.3163, Paeniclostridium_sordellii_SSCC33587__.RAST.CDS.3161, Paeniclostridium_sordellii_SSCC33587__.RAST.CDS.396, Paeniclostridium_sordellii_SSCC33587__.RAST.CDS.3002, Paeniclostridium_sordellii_SSCC33587__.RAST.CDS.2864, Paeniclostridium_sordellii_SSCC33587__.RAST.CDS.2582, Paeniclostridium_sordellii_SSCC33587__.RAST.CDS.3160, Paeniclostridium_sordellii_SSCC33587__.RAST.CDS.3162